One subsystem of EMBL GEMs Corynebacterium spheniscorum J11 PG 39, a genome-scale metabolic model of Corynebacterium spheniscorum J11 PG 39: 49 reactions and 31 genes.
The model file names no subsystems; reactions are grouped by the subsystem or pathway that their identifiers have in BiGG, VMH, KEGG or MetaCyc, so a group may be only a fragment of its pathway.

1. D-alanine-D-alanine ligase (reversible), EC 6.3.2.4
   2 D-Alanine + ATP ⇌ ADP + D-Alanyl-D-alanine + H+ + Phosphate  (cytosol)
   Genes: WP_092284588.1 or WP_092285174.1

2. UDP-N-acetylmuramoyl-L-alanyl-D-glutamyl-meso-2,6-diaminopimeloyl-D-alanyl-D-alanine synthetase, EC 6.3.2.10
   D-Alanyl-D-alanine + ATP + UDP-N-acetylmuramoyl-L-alanyl-D-gamma-glutamyl-meso-2,6-diaminopimelate → ADP + H+ + Phosphate + UDP-N-acetylmuramoyl-L-alanyl-D-glutamyl-meso-2,6-diaminopimeloyl-D-alanyl-D-alanine  (cytosol)
   Genes: WP_092284609.1

3. Phospho-N-acetylmuramoyl-pentapeptide-transferase (meso-2,6-diaminopimelate), EC 2.7.8.13
   Undecaprenyl phosphate + UDP-N-acetylmuramoyl-L-alanyl-D-glutamyl-meso-2,6-diaminopimeloyl-D-alanyl-D-alanine → Undecaprenyl-diphospho-N-acetylmuramoyl-L-alanyl-D-glutamyl-meso-2,6-diaminopimeloyl-D-alanyl-D-alanine + UMP  (cytosol)
   Genes: WP_092284607.1

4. UDP-N-acetylglucosamine-N-acetylmuramyl-(pentapeptide)pyrophosphoryl-undecaprenol N-acetylglucosamine transferase, EC 2.4.1.227
   UDP-N-acetyl-D-glucosamine + Undecaprenyl-diphospho-N-acetylmuramoyl-L-alanyl-D-glutamyl-meso-2,6-diaminopimeloyl-D-alanyl-D-alanine → H+ + Undecaprenyl-diphospho-N-acetylmuramoyl-(N-acetylglucosamine)-L-ala-D-glu-meso-2,6-diaminopimeloyl-D-ala-D-ala + UDP  (cytosol)
   Genes: WP_092284733.1

5. Fatty-acid-CoA ligase (decanoate transport via vectoral Co-A coupling)
   ATP [cytosol] + CoA [cytosol] + Decanoate (n-C10:0) [periplasm] + H+ [periplasm] → AMP [cytosol] + Decanoyl-CoA (n-C10:0CoA) [cytosol] + H+ [cytosol] + Diphosphate [cytosol]
   Genes: WP_092285344.1 or WP_092286357.1

6. Fatty-acid-CoA thioesterase (decanoate), EC 3.1.2.2
   Decanoyl-CoA (n-C10:0CoA) + H2O → CoA + Decanoate (n-C10:0) + H+  (cytosol)

7. Fatty-acid-CoA ligase (dodecanoate transport via vectoral Co-A coupling)
   ATP [cytosol] + CoA [cytosol] + Dodecanoate (n-C12:0) [periplasm] + H+ [periplasm] → AMP [cytosol] + Dodecanoyl-CoA (n-C12:0CoA) [cytosol] + H+ [cytosol] + Diphosphate [cytosol]
   Genes: WP_092285344.1 or WP_092286357.1

8. Fatty-acid-CoA thioesterase (dodecanoate), EC 3.1.2.2
   Dodecanoyl-CoA (n-C12:0CoA) + H2O → CoA + Dodecanoate (n-C12:0) + H+  (cytosol)

9. Fatty-acid-CoA ligase (tetradecanoate transport via vectoral Co-A coupling)
   ATP [cytosol] + CoA [cytosol] + H+ [periplasm] + Tetradecanoate (n-C14:0) [periplasm] → AMP [cytosol] + H+ [cytosol] + Diphosphate [cytosol] + Tetradecanoyl-CoA (n-C14:0CoA) [cytosol]
   Genes: WP_092285344.1 or WP_092286357.1

10. Fatty-acid-CoA thioesterase (tetradecanoate), EC 3.1.2.2
   H2O + Tetradecanoyl-CoA (n-C14:0CoA) → CoA + H+ + Tetradecanoate (n-C14:0)  (cytosol)
   Genes: WP_092286522.1

11. Fatty-acid-CoA ligase (tetradecenoate transport via vectoral Co-A coupling)
   ATP [cytosol] + CoA [cytosol] + H+ [periplasm] + Tetradecenoate (n-C14:1) [periplasm] → AMP [cytosol] + H+ [cytosol] + Diphosphate [cytosol] + Tetradecenoyl-CoA (n-C14:1CoA) [cytosol]
   Genes: WP_092285344.1 or WP_092286357.1

12. Fatty-acid-CoA thioesterase (tetradecenoate)
   H2O + Tetradecenoyl-CoA (n-C14:1CoA) → CoA + H+ + Tetradecenoate (n-C14:1)  (cytosol)

13. Fatty-acid-CoA ligase (hexadecanoate transport via vectoral Co-A coupling)
   ATP [cytosol] + CoA [cytosol] + H+ [periplasm] + Hexadecanoate (n-C16:0) [periplasm] → AMP [cytosol] + H+ [cytosol] + Palmitoyl-CoA (n-C16:0CoA) [cytosol] + Diphosphate [cytosol]
   Genes: WP_092285344.1 or WP_092286357.1

14. Fatty-acid-CoA thioesterase (hexadecanoate), EC 3.1.2.22
   H2O + Palmitoyl-CoA (n-C16:0CoA) → CoA + H+ + Hexadecanoate (n-C16:0)  (cytosol)
   Genes: WP_092286522.1

15. Acyl-[acyl-carrier-protein] synthetase  (n-C16:0), EC 6.2.1.20
   Acyl carrier protein + ATP + Hexadecanoate (n-C16:0) → AMP + Palmitoyl-ACP (n-C16:0ACP) + Diphosphate  (cytosol)

16. Fatty-acid-CoA ligase (hexadecenoate transport via vectoral Co-A coupling)
   ATP [cytosol] + CoA [cytosol] + H+ [periplasm] + Hexadecenoate (n-C16:1) [periplasm] → AMP [cytosol] + H+ [cytosol] + Hexadecenoyl-CoA (n-C16:1CoA) [cytosol] + Diphosphate [cytosol]
   Genes: WP_092285344.1 or WP_092286357.1

17. Fatty-acid-CoA thioesterase (hexadecenoate)
   H2O + Hexadecenoyl-CoA (n-C16:1CoA) → CoA + H+ + Hexadecenoate (n-C16:1)  (cytosol)
   Genes: WP_092286522.1

18. Fatty-acid-CoA ligase (octadecanoate transport via vectoral Co-A coupling)
   ATP [cytosol] + CoA [cytosol] + H+ [periplasm] + Octadecanoate (n-C18:0) [periplasm] → AMP [cytosol] + H+ [cytosol] + Diphosphate [cytosol] + Stearoyl-CoA (n-C18:0CoA) [cytosol]
   Genes: WP_092285344.1 or WP_092286357.1

19. Fatty-acid-CoA thioesterase (octadecanoate), EC 3.1.2.2
   H2O + Stearoyl-CoA (n-C18:0CoA) → CoA + H+ + Octadecanoate (n-C18:0)  (cytosol)

20. Fatty-acid-CoA ligase (octadecenoate transport via vectoral Co-A coupling)
   ATP [cytosol] + CoA [cytosol] + H+ [periplasm] + Octadecenoate (n-C18:1) [periplasm] → AMP [cytosol] + H+ [cytosol] + Octadecenoyl-CoA (n-C18:1CoA) [cytosol] + Diphosphate [cytosol]
   Genes: WP_092285344.1 or WP_092286357.1

21. Fatty-acid-CoA thioesterase (octadecenoate)
   H2O + Octadecenoyl-CoA (n-C18:1CoA) → CoA + H+ + Octadecenoate (n-C18:1)  (cytosol)

22. Fatty-acid-CoA ligase (hexanoate transport via vectoral Co-A coupling)
   ATP [cytosol] + CoA [cytosol] + H+ [periplasm] + Hexanoate (n-C6:0) [periplasm] → AMP [cytosol] + H+ [cytosol] + Hexanoyl-CoA (n-C6:0CoA) [cytosol] + Diphosphate [cytosol]
   Genes: WP_092285344.1 or WP_092286357.1

23. Fatty-acid-CoA thioesterase (hexanoate)
   H2O + Hexanoyl-CoA (n-C6:0CoA) → CoA + H+ + Hexanoate (n-C6:0)  (cytosol)

24. Fatty-acid-CoA ligase (octanoate transport via vectoral Co-A coupling)
   ATP [cytosol] + CoA [cytosol] + H+ [periplasm] + Octanoate (n-C8:0) [periplasm] → AMP [cytosol] + H+ [cytosol] + Octanoyl-CoA (n-C8:0CoA) [cytosol] + Diphosphate [cytosol]
   Genes: WP_092285344.1 or WP_092286357.1

25. Glucosamine-1-phosphate N-acetyltransferase, EC 2.3.1.157
   Acetyl-CoA + D-Glucosamine 1-phosphate → N-Acetyl-D-glucosamine 1-phosphate + CoA + H+  (cytosol)
   Genes: WP_092284981.1

26. UDP-N-acetylglucosamine diphosphorylase, EC 2.7.7.23
   N-Acetyl-D-glucosamine 1-phosphate + H+ + UTP → Diphosphate + UDP-N-acetyl-D-glucosamine  (cytosol)
   Genes: WP_092284981.1

27. UDP-N-acetylglucosamine 1-carboxyvinyltransferase, EC 2.5.1.7
   Phosphoenolpyruvate + UDP-N-acetyl-D-glucosamine → Phosphate + UDP-N-acetyl-3-O-(1-carboxyvinyl)-D-glucosamine  (cytosol)
   Genes: WP_092286582.1

28. UDP-N-acetylenolpyruvoylglucosamine reductase, EC 1.3.1.98
   H+ + NADPH + UDP-N-acetyl-3-O-(1-carboxyvinyl)-D-glucosamine → NADP+ + UDP-N-acetylmuramate  (cytosol)
   Genes: WP_092286359.1

29. UDP-N-acetylmuramoyl-L-alanine synthetase, EC 6.3.2.8
   L-Alanine + ATP + UDP-N-acetylmuramate → ADP + H+ + Phosphate + UDP-N-acetylmuramoyl-L-alanine  (cytosol)
   Genes: WP_092284590.1

30. UDP-N-acetylmuramoyl-L-alanyl-D-glutamate synthetase, EC 6.3.2.9
   ATP + D-Glutamate + UDP-N-acetylmuramoyl-L-alanine → ADP + H+ + Phosphate + UDP-N-acetylmuramoyl-L-alanyl-D-glutamate  (cytosol)
   Genes: WP_092284605.1

31. UDP-N-acetylmuramoyl-L-alanyl-D-glutamyl-meso-2,6-diaminopimelate synthetase, EC 6.3.2.13
   Meso-2,6-Diaminoheptanedioate + ATP + UDP-N-acetylmuramoyl-L-alanyl-D-glutamate → ADP + H+ + Phosphate + UDP-N-acetylmuramoyl-L-alanyl-D-gamma-glutamyl-meso-2,6-diaminopimelate  (cytosol)
   Genes: WP_092284611.1 or WP_092287237.1

32. Alpha-D-glucose cytidylyltransferase, EC 2.7.7.33
   CTP + D-Glucose 1-phosphate + H+ ⇌ Diphosphate + CDP-glucose  (cytosol)

33. CDP glucose 4 6 dehydratase, EC 4.2.1.45
   CDP-glucose → H2O + CDP-4-dehydro-6-deoxy-D-glucose  (cytosol)

34. CDP 4 dehydro 6 deoxyglucose reductase
   H+ + NADH + CDP-4-dehydro-6-deoxy-D-glucose → H2O + NAD+ + CDP-4-dehydro-3-6-dideoxy-D-glucose  (cytosol)

35. CDP abequose synthase
   H+ + NADH + CDP-4-dehydro-3-6-dideoxy-D-glucose → NAD+ + CDP-abequose  (cytosol)

36. Glucose-1-phosphate thymidylyltransferase, EC 2.7.7.24
   DTTP + D-Glucose 1-phosphate + H+ → DTDPglucose + Diphosphate  (cytosol)
   Genes: WP_092283213.1

37. DTDPglucose 4,6-dehydratase, EC 4.2.1.46
   DTDPglucose → DTDP-4-dehydro-6-deoxy-D-glucose + H2O  (cytosol)
   Genes: WP_092283712.1 or WP_092285837.1 or WP_092287061.1

38. DTDP-4-dehydrorhamnose 3,5-epimerase, EC 5.1.3.13
   DTDP-4-dehydro-6-deoxy-D-glucose → DTDP-4-dehydro-6-deoxy-L-mannose  (cytosol)
   Genes: WP_092283211.1

39. DTDP-4-dehydrorhamnose reductase, EC 1.1.1.133
   DTDP-4-dehydro-6-deoxy-L-mannose + H+ + NADPH → DTDP-L-rhamnose + NADP+  (cytosol)
   Genes: WP_092283560.1

40. UTP-glucose-1-phosphate uridylyltransferase (irreversible), EC 2.7.7.9
   D-Glucose 1-phosphate + H+ + UTP → Diphosphate + UDPglucose  (cytosol)
   Genes: WP_092287155.1

41. UDPglucose 6-dehydrogenase, EC 1.1.1.22
   H2O + 2 NAD+ + UDPglucose → 3 H+ + 2 NADH + UDP-D-glucuronate  (cytosol)
   Genes: WP_092286018.1

42. Glutamine-fructose-6-phosphate transaminase, EC 2.6.1.16
   D-Fructose 6-phosphate + L-Glutamine → D-Glucosamine 6-phosphate + L-Glutamate  (cytosol)
   Genes: WP_092283400.1 or WP_092285787.1

43. Phosphoglucosamine mutase, EC 5.4.2.10
   D-Glucosamine 1-phosphate ⇌ D-Glucosamine 6-phosphate  (cytosol)

44. Glutamate racemase, EC 5.1.1.3
   D-Glutamate ⇌ L-Glutamate  (cytosol)
   Genes: WP_092283882.1

45. Myo-inositol 1-phosphatase, EC 3.1.3.25
   H2O + 1D-myo-Inositol 1-phosphate → Myo-Inositol + Phosphate  (cytosol)
   Genes: WP_092283664.1 or WP_092283666.1 or WP_092284504.1

46. O-antigen Acetyl-Transferase
   Acetyl-CoA + Undecaprenyl diphosphate galactose-rhamnose-mannose-abequose → CoA + Undecaprenyl diphosphate galactose-rhamnose-mannose-abequose-acetyl  (cytosol)

47. Undecaprenyl-diphosphatase
   H2O + Undecaprenyl diphosphate → H+ + Phosphate + Undecaprenyl phosphate  (cytosol)
   Genes: WP_092285634.1

48. GDP-mannose phyrophosphatase, EC 3.6.1.21
   GDP-D-mannose + H2O → GMP + 2 H+ + D-Mannose 1-phosphate  (cytosol)

49. Mannose-1-phosphate guanylyltransferase (GDP), EC 2.7.7.22
   GDP + H+ + D-Mannose 1-phosphate → GDP-D-mannose + Phosphate  (cytosol)
   Genes: WP_092283564.1

Subsystem: Cell Envelope Biosynthesis